Reactions with no subsystem in unclassified Candidatus Gastranaerophilales (metagenomic species pangenome msp_1390) (part 2 of 2)
Subsystem of Gut microbiome atlas model msp_1390, a genome-scale metabolic model of unclassified Candidatus Gastranaerophilales (metagenomic species pangenome msp_1390). It holds 382 reactions.

reaction | equation | compartment | EC | gene rule | PMID
rxn08087: 1-hexadec-7-enoyl-sn-glycerol 3-phosphate O-acyltransferase (n-C16:1) | Hexadecenoyl-ACP + 1-hexadec-9-enoyl-sn-glycerol 3-phosphate -> ACP + 1,2-dihexadec-9-enoyl-sn-glycerol 3-phosphate | cytosol | 2.3.1.51 | - | -
rxn08800: Lysophospholipase L1 (2-acylglycerophosphotidate, n-C16:1) (periplasm) | H2O + 1-hexadec-9-enoyl-sn-glycerol 3-phosphate -> H+ + Glycerol-3-phosphate + hexadecenoate | cytosol | 3.1.1.5 | - | -
rxn08551: glycerol-3-phosphate acyltransferase (C18:0) | Glycerol-3-phosphate + Octadecanoyl-ACP -> ACP + 1-octadecanoyl-sn-glycerol 3-phosphate | cytosol | 2.3.1.15 | - | -
rxn08088: 1-octadecanoyl-sn-glycerol 3-phosphate O-acyltransferase (n-C18:0) | Octadecanoyl-ACP + 1-octadecanoyl-sn-glycerol 3-phosphate -> ACP + 1,2-dioctadecanoyl-sn-glycerol 3-phosphate | cytosol | 2.3.1.51 | - | -
rxn08801: Lysophospholipase L1 (2-acylglycerophosphotidate, n-C18:0) (periplasm) | H2O + 1-octadecanoyl-sn-glycerol 3-phosphate -> H+ + Glycerol-3-phosphate + ocdca | cytosol | 3.1.1.5 | - | -
rxn10202: palmitoyl-glycerol-3-phosphate O-acyltransferase | Glycerol-3-phosphate + Palmitoyl-CoA -> CoA + 1-hexadecanoyl-sn-glycerol 3-phosphate | cytosol | 2.3.1.15 | - | -
rxn10211: palmitoyl-1-acylglycerol-3-phosphate O-acyltransferase | Palmitoyl-CoA + 1-hexadecanoyl-sn-glycerol 3-phosphate -> CoA + 1,2-dihexadecanoyl-sn-glycerol 3-phosphate | cytosol | 2.3.1.51 | - | -
rxn10203: myristoyl-glycerol-3-phosphate O-acyltransferase | Glycerol-3-phosphate + Myristoyl-CoA -> CoA + 1-tetradecanoyl-sn-glycerol 3-phosphate | cytosol | 2.3.1.15 | - | -
rxn10212: myristoyl-1-acylglycerol-3-phosphate O-acyltransferase | Myristoyl-CoA + 1-tetradecanoyl-sn-glycerol 3-phosphate -> CoA + 1,2-ditetradecanoyl-sn-glycerol 3-phosphate | cytosol | 2.3.1.51 | - | -
rxn10205: isoheptadecanoyl-glycerol-3-phosphate O-acyltransferase | Glycerol-3-phosphate + fa11coa -> CoA + 1-isoheptadecanoyl-sn-glycerol 3-phosphate | cytosol | 2.3.1.15 | - | -
rxn10214: isoheptadecanoyl-1-acylglycerol-3-phosphate O-acyltransferase | fa11coa + 1-isoheptadecanoyl-sn-glycerol 3-phosphate -> CoA + 1,2-diisoheptadecanoyl-sn-glycerol 3-phosphate | cytosol | 2.3.1.51 | - | -
rxn10206: anteisoheptadecanoyl-glycerol-3-phosphate O-acyltransferase | Glycerol-3-phosphate + fa12coa -> CoA + 1-anteisoheptadecanoyl-sn-glycerol 3-phosphate | cytosol | 2.3.1.15 | - | -
rxn10215: anteisoheptadecanoyl-1-acylglycerol-3-phosphate O-acyltransferase | fa12coa + 1-anteisoheptadecanoyl-sn-glycerol 3-phosphate -> CoA + 1,2-dianteisoheptadecanoyl-sn-glycerol 3-phosphate | cytosol | 2.3.1.51 | - | -
rxn10207: isotetradecanoyl-glycerol-3-phosphate O-acyltransferase | Glycerol-3-phosphate + fa1coa -> CoA + 1-isotetradecanoyl-sn-glycerol 3-phosphate | cytosol | 2.3.1.15 | - | -
rxn10216: isotetradecanoyl-1-acylglycerol-3-phosphate O-acyltransferase | fa1coa + 1-isotetradecanoyl-sn-glycerol 3-phosphate -> CoA + 1,2-diisotetradecanoyl-sn-glycerol 3-phosphate | cytosol | 2.3.1.51 | - | -
rxn10208: isopentadecanoyl-glycerol-3-phosphate O-acyltransferase | Glycerol-3-phosphate + fa3coa -> CoA + 1-isopentadecanoyl-sn-glycerol 3-phosphate | cytosol | 2.3.1.15 | - | -
rxn10217: isopentadecanoyl-1-acylglycerol-3-phosphate O-acyltransferase | fa3coa + 1-isopentadecanoyl-sn-glycerol 3-phosphate -> CoA + 1,2-diisopentadecanoyl-sn-glycerol 3-phosphate | cytosol | 2.3.1.51 | - | -
rxn10209: anteisopentadecanoyl-glycerol-3-phosphate O-acyltransferase | Glycerol-3-phosphate + fa4coa -> CoA + 1-anteisopentadecanoyl-sn-glycerol 3-phosphate | cytosol | 2.3.1.15 | - | -
rxn10218: anteisopentadecanoyl-1-acylglycerol-3-phosphate O-acyltransferase | fa4coa + 1-anteisopentadecanoyl-sn-glycerol 3-phosphate -> CoA + 1,2-dianteisopentadecanoyl-sn-glycerol 3-phosphate | cytosol | 2.3.1.51 | - | -
rxn10210: isohexadecanoyl-glycerol-3-phosphate O-acyltransferase | Glycerol-3-phosphate + fa6coa -> CoA + 1-isohexadecanoyl-sn-glycerol 3-phosphate | cytosol | 2.3.1.15 | - | -
rxn10219: isohexadecanoyl-1-acylglycerol-3-phosphate O-acyltransferase | fa6coa + 1-isohexadecanoyl-sn-glycerol 3-phosphate -> CoA + 1,2-diisohexadecanoyl-sn-glycerol 3-phosphate | cytosol | 2.3.1.51 | - | -
rxn08454: fatty-acid-CoA ligase (octadecanoate transport via vectoral Co-A coupling) | ATP + CoA + H+ + ocdca -> PPi + AMP + strcoa | cytosol | 6.2.1.3 | - | -
rxn10213: stearoyl-1-acylglycerol-3-phosphate O-acyltransferase | strcoa + 1-octadecanoyl-sn-glycerol 3-phosphate -> CoA + 1,2-dioctadecanoyl-sn-glycerol 3-phosphate | cytosol | 2.3.1.51 | - | -
rxn08453: fatty-acid-CoA ligase (hexadecenoate transport via vectoral Co-A coupling) | ATP + CoA + H+ + hexadecenoate -> PPi + AMP + Hexadecenoyl-CoA | cytosol | 6.2.1.3 | - | -
rxn08449: fatty-acid-CoA ligase (dodecanoate transport via vectoral Co-A coupling) | ATP + CoA + H+ + ddca -> PPi + AMP + Lauroyl-CoA | cytosol | 6.2.1.3 | - | -
rxn08455: fatty-acid-CoA ligase (octadecenoate transport via vectoral Co-A coupling) | ATP + CoA + H+ + octadecenoate -> PPi + AMP + Octadecenoyl-CoA | cytosol | 6.2.1.3 | - | -
rxn08798: Lysophospholipase L1 (2-acylglycerophosphotidate, n-C14:1) (periplasm) | H2O + 1-tetradec-7-enoyl-sn-glycerol 3-phosphate -> H+ + Glycerol-3-phosphate + tetradecenoate | cytosol | 3.1.1.5 | - | -
rxn08451: fatty-acid-CoA ligase (tetradecenoate transport via vectoral Co-A coupling) | ATP + CoA + H+ + tetradecenoate -> PPi + AMP + Tetradecenoyl-CoA | cytosol | 6.2.1.3 | - | -
rxn07987: 3-oxoacyl-[acyl-carrier-protein] reductase (n-C12:1) | NADPH + H+ + 3-oxo-cis-dodec-5-enoyl-[acyl-carrier protein] -> NADP + (R)-3-hydroxy-cis-dodec-5-enoyl-[acyl-carrier protein] | cytosol | 1.1.1.100 | - | -
rxn08001: 3-oxoacyl-[acyl-carrier-protein] synthase (n-C18:0) | H+ + Malonyl-acyl-carrierprotein- + Palmitoyl-ACP -> CO2 + ACP + 3-Oxooctadecanoyl-[acyl-carrier protein] | cytosol | 2.3.1.41 | - | -
rxn07992: 3-oxoacyl-[acyl-carrier-protein] reductase (n-C18:0) | NADPH + H+ + 3-Oxooctadecanoyl-[acyl-carrier protein] -> NADP + R-3-Hydroxyoctadecanoyl-acyl-carrierprotein- | cytosol | 1.1.1.100 | - | -
rxn08129: Amylomaltase (maltohexaose) | Maltose + Maltohexaose <-> D-Glucose + Maltoheptaose | cytosol | 2.4.1.25 | - | -
rxn08607: D-glucose O-acetyltransferase | Acetyl-CoA + D-Glucose -> CoA + 6-Acetyl-D-glucose | cytosol | 2.3.1.79 | - | -
rxn09502: Glucokinase | ATP + D-Glucose -> ADP + beta-D-Glucose 6-phosphate | cytosol | 2.7.1.2 | - | -
rxn08131: 4-amino-2-methyl-5-phosphomethylpyrimidine synthetase | H2O + NAD + AIR -> NADH + 2 Formate + 4 H+ + 4-Amino-5-phosphomethyl-2-methylpyrimidine | cytosol | - | - | -
rxn08180: Biotin synthase | S-Adenosyl-L-methionine + S + Dethiobiotin -> L-Methionine + H+ + BIOT + 5'-Deoxyadenosine | cytosol | 2.8.1.6 | - | -
rxn08386: enoyl-[acyl-carrier-protein] reductase (NADH) (n-C12:1) | NADH + H+ + trans-3-cis-5-dodecenoyl-[acyl-carrier protein] -> NAD + cis-dodec-5-enoyl-[acyl-carrier protein] | cytosol | 1.3.1.9 | - | -
rxn07998: 3-oxoacyl-[acyl-carrier-protein] synthase (n-C14:1) | H+ + Malonyl-acyl-carrierprotein- + cis-dodec-5-enoyl-[acyl-carrier protein] -> CO2 + ACP + 3-oxo-cis-myristol-7-eoyl-[acyl-carrier protein] | cytosol | 2.3.1.41 | - | -
rxn07989: 3-oxoacyl-[acyl-carrier-protein] reductase (n-C14:1) | NADPH + H+ + 3-oxo-cis-myristol-7-eoyl-[acyl-carrier protein] -> NADP + (R)-3-hydroxy-cis-myristol-7-eoyl-[acyl-carrier protein] | cytosol | 1.1.1.100 | - | -
rxn08387: enoyl-[acyl-carrier-protein] reductase (NADPH) (n-C12:1) | NADPH + H+ + trans-3-cis-5-dodecenoyl-[acyl-carrier protein] -> NADP + cis-dodec-5-enoyl-[acyl-carrier protein] | cytosol | 1.3.1.10 | - | -
rxn08390: enoyl-[acyl-carrier-protein] reductase (NADH) (n-C14:1) | NADH + H+ + trans-3-cis-7-myristoleoyl-[acyl-carrier protein] -> NAD + Tetradecenoyl-ACP | cytosol | 1.3.1.9 | - | -
rxn08000: 3-oxoacyl-[acyl-carrier-protein] synthase (n-C16:1) | H+ + Malonyl-acyl-carrierprotein- + Tetradecenoyl-ACP -> CO2 + ACP + 3-oxo-cis-palm-9-eoyl-[acyl-carrier protein] | cytosol | 2.3.1.41 | - | -
rxn07991: 3-oxoacyl-[acyl-carrier-protein] reductase (n-C16:1) | NADPH + H+ + 3-oxo-cis-palm-9-eoyl-[acyl-carrier protein] -> NADP + (R)-3-hydroxy-cis-palm-9-eoyl-[acyl-carrier protein] | cytosol | 1.1.1.100 | - | -
rxn08391: enoyl-[acyl-carrier-protein] reductase (NADPH) (n-C14:1) | NADPH + H+ + trans-3-cis-7-myristoleoyl-[acyl-carrier protein] -> NADP + Tetradecenoyl-ACP | cytosol | 1.3.1.10 | - | -
rxn08394: enoyl-[acyl-carrier-protein] reductase (NADH) (n-C16:1) | NADH + H+ + trans-3-cis-9-palmitoleoyl-[acyl-carrier protein] -> NAD + Hexadecenoyl-ACP | cytosol | 1.3.1.9 | - | -
rxn08002: 3-oxoacyl-[acyl-carrier-protein] synthase (n-C18:1) | H+ + Malonyl-acyl-carrierprotein- + Hexadecenoyl-ACP -> CO2 + ACP + 3-oxo-cis-vacc-11-enoyl-[acyl-carrier protein] | cytosol | 2.3.1.41 | - | -
rxn07993: 3-oxoacyl-[acyl-carrier-protein] reductase (n-C18:1) | NADPH + H+ + 3-oxo-cis-vacc-11-enoyl-[acyl-carrier protein] -> NADP + (R)-3-hydroxy-cis-vacc-11-enoyl-[acyl-carrier protein] | cytosol | 1.1.1.100 | - | -
rxn08395: enoyl-[acyl-carrier-protein] reductase (NADPH) (n-C16:1) | NADPH + H+ + trans-3-cis-9-palmitoleoyl-[acyl-carrier protein] -> NADP + Hexadecenoyl-ACP | cytosol | 1.3.1.10 | - | -
rxn08396: enoyl-[acyl-carrier-protein] reductase (NADH) (n-C18:0) | NADH + H+ + trans-octadec-2-enoyl-[acyl-carrier protein] -> NAD + Octadecanoyl-ACP | cytosol | 1.3.1.9 | - | -
rxn08397: enoyl-[acyl-carrier-protein] reductase (NADPH) (n-C18:0) | NADPH + H+ + trans-octadec-2-enoyl-[acyl-carrier protein] -> NADP + Octadecanoyl-ACP | cytosol | 1.3.1.10 | - | -
rxn08398: enoyl-[acyl-carrier-protein] reductase (NADH) (n-C18:1) | NADH + H+ + trans-3-cis-11-vacceoyl-[acyl-carrier protein] -> NAD + Octadecenoyl-ACP | cytosol | 1.3.1.9 | - | -
rxn08399: enoyl-[acyl-carrier-protein] reductase (NADPH) (n-C18:1) | NADPH + H+ + trans-3-cis-11-vacceoyl-[acyl-carrier protein] -> NADP + Octadecenoyl-ACP | cytosol | 1.3.1.10 | - | -
rxn08448: fatty-acid-CoA ligase (decanoate transport via vectoral Co-A coupling) | ATP + CoA + H+ + Decanoate -> PPi + AMP + Decanoyl-CoA | cytosol | 6.2.1.3 | - | -
rxn08456: fatty-acid-CoA ligase (hexanoate transport via vectoral Co-A coupling) | ATP + CoA + H+ + Hexanoate -> PPi + AMP + Hexanoyl-CoA | cytosol | 6.2.1.3 | - | -
rxn08457: fatty-acid-CoA ligase (octanoate transport via vectoral Co-A coupling) | ATP + CoA + H+ + octanoate -> PPi + AMP + Octanoyl-CoA | cytosol | 6.2.1.3 | - | -
rxn08582: aldose-1-epimerase | beta D-Galactose <-> Galactose | cytosol | 5.1.3.3 | - | -
rxn00815: D-Galactose:oxygen 6-oxidoreductase | O2 + Galactose -> H2O2 + D-galacto-Hexodialdose | cytosol | 1.1.3.9 | - | -
rxn08803: Lysophospholipase L1 (2-acylglycerophosphoethanolamine, n-C12:0) (periplasm) | H2O + 1-Acyl-sn-glycero-3-phosphoethanolamine dodecanoyl -> H+ + Glycerophosphoethanolamine + ddca | cytosol | 3.1.1.5 | - | -
rxn08804: Lysophospholipase L1 (2-acylglycerophosphoethanolamine, n-C14:0) (periplasm) | H2O + 1-Acyl-sn-glycero-3-phosphoethanolamine tetradecanoyl -> H+ + Glycerophosphoethanolamine + Myristic acid | cytosol | 3.1.1.5 | - | -
rxn08805: Lysophospholipase L1 (2-acylglycerophosphoethanolamine, n-C14:1) (periplasm) | H2O + 1-Acyl-sn-glycero-3-phosphoethanolamine tetradec-7-enoyl -> H+ + Glycerophosphoethanolamine + tetradecenoate | cytosol | 3.1.1.5 | - | -
rxn08806: Lysophospholipase L1 (2-acylglycerophosphoethanolamine, n-C16:0) (periplasm) | H2O + 1-Acyl-sn-glycero-3-phosphoethanolamine hexadecanoyl -> H+ + Palmitate + Glycerophosphoethanolamine | cytosol | 3.1.1.5 | - | -
rxn08807: Lysophospholipase L1 (2-acylglycerophosphoethanolamine, n-C16:1) (periplasm) | H2O + 1-Acyl-sn-glycero-3-phosphoethanolamine hexadec-9-enoyl -> H+ + Glycerophosphoethanolamine + hexadecenoate | cytosol | 3.1.1.5 | - | -
rxn08808: Lysophospholipase L1 (2-acylglycerophosphoethanolamine, n-C18:0) (periplasm) | H2O + H+ + L-2-Lysophosphatidylethanolamine -> Glycerophosphoethanolamine + ocdca | cytosol | 3.1.1.5 | - | -
rxn08809: Lysophospholipase L1 (2-acylglycerophosphoethanolamine, n-C18:1) (periplasm) | H2O + L-2-Lysophosphatidylethanolamine -> H+ + Glycerophosphoethanolamine + octadecenoate | cytosol | 3.1.1.5 | - | -
rxn08810: Lysophospholipase L1 (2-acylglycerophosphoglycerol, n-C12:0) (periplasm) | H2O + 1-Acyl-sn-glycero-3-phosphoglycerol dodecanoyl -> H+ + ddca + Glycerophosphoglycerol | cytosol | 3.1.1.5 | - | -
rxn08811: Lysophospholipase L1 (2-acylglycerophosphoglycerol, n-C14:0) (periplasm) | H2O + 1-Acyl-sn-glycero-3-phosphoglycerol tetradecanoyl -> H+ + Glycerophosphoglycerol + Myristic acid | cytosol | 3.1.1.5 | - | -
rxn08812: Lysophospholipase L1 (2-acylglycerophosphoglycerol, n-C14:1) (periplasm) | H2O + 1-Acyl-sn-glycero-3-phosphoglycerol tetradec-7-enoyl -> H+ + Glycerophosphoglycerol + tetradecenoate | cytosol | 3.1.1.5 | - | -
rxn08813: Lysophospholipase L1 (2-acylglycerophosphoglycerol, n-C16:0) (periplasm) | H2O + 1-Acyl-sn-glycero-3-phosphoglycerol hexadecanoyl -> H+ + Palmitate + Glycerophosphoglycerol | cytosol | 3.1.1.5 | - | -
rxn08814: Lysophospholipase L1 (2-acylglycerophosphoglycerol, n-C16:1) (periplasm) | H2O + 1-Acyl-sn-glycero-3-phosphoglycerol hexadec-9-enoyl -> H+ + Glycerophosphoglycerol + hexadecenoate | cytosol | 3.1.1.5 | - | -
rxn08815: Lysophospholipase L1 (2-acylglycerophosphoglycerol, n-C18:0) (periplasm) | H2O + 1-Acyl-sn-glycero-3-phosphoglycerol octadecanoyl -> H+ + ocdca + Glycerophosphoglycerol | cytosol | 3.1.1.5 | - | -
rxn08816: Lysophospholipase L1 (2-acylglycerophosphoglycerol, n-C18:1) (periplasm) | H2O + 1-Acyl-sn-glycero-3-phosphoglycerol octadec-11-enoyl -> H+ + Glycerophosphoglycerol + octadecenoate | cytosol | 3.1.1.5 | - | -
rxn08817: Lysophospholipase L2 (2-acylglycerophosphotidate, n-C12:0) | H2O + 2-dodecanoyl-sn-glycerol 3-phosphate -> H+ + Glycerol-3-phosphate + ddca | cytosol | 3.1.1.5 | - | -
rxn08818: Lysophospholipase L2 (2-acylglycerophosphotidate, n-C14:0) | H2O + 2-tetradecanoyl-sn-glycerol 3-phosphate -> H+ + Glycerol-3-phosphate + Myristic acid | cytosol | 3.1.1.5 | - | -
rxn08819: Lysophospholipase L2 (2-acylglycerophosphotidate, n-C14:1) | H2O + 2-tetradec-7-enoyl-sn-glycerol 3-phosphate -> H+ + Glycerol-3-phosphate + tetradecenoate | cytosol | 3.1.1.5 | - | -
rxn08820: Lysophospholipase L2 (2-acylglycerophosphotidate, n-C16:0) | H2O + 2-hexadecanoyl-sn-glycerol 3-phosphate -> H+ + Glycerol-3-phosphate + Palmitate | cytosol | 3.1.1.5 | - | -
rxn08821: Lysophospholipase L2 (2-acylglycerophosphotidate, n-C16:1) | H2O + 2-hexadec-9-enoyl-sn-glycerol 3-phosphate -> H+ + Glycerol-3-phosphate + hexadecenoate | cytosol | 3.1.1.5 | - | -
rxn08822: Lysophospholipase L2 (2-acylglycerophosphotidate, n-C18:0) | H2O + 2-octadecanoyl-sn-glycerol 3-phosphate -> H+ + Glycerol-3-phosphate + ocdca | cytosol | 3.1.1.5 | - | -
rxn08823: Lysophospholipase L2 (2-acylglycerophosphotidate, n-C18:1) | H2O + 2-octadec-11-enoyl-sn-glycerol 3-phosphate -> H+ + Glycerol-3-phosphate + octadecenoate | cytosol | 3.1.1.5 | - | -
rxn08838: Lysophospholipase L2 (2-acylglycerophosphoethanolamine, n-C12:0) | H2O + 2-Acyl-sn-glycero-3-phosphoethanolamine dodecanoyl -> H+ + Glycerophosphoethanolamine + ddca | cytosol | 3.1.1.5 | - | -
rxn08839: Lysophospholipase L2 (2-acylglycerophosphoethanolamine, n-C14:0) | H2O + 2-Acyl-sn-glycero-3-phosphoethanolamine tetradecanoyl -> H+ + Glycerophosphoethanolamine + Myristic acid | cytosol | 3.1.1.5 | - | -
rxn08840: Lysophospholipase L2 (2-acylglycerophosphoethanolamine, n-C14:1) | H2O + 2-Acyl-sn-glycero-3-phosphoethanolamine tetradec-7-enoyl -> H+ + Glycerophosphoethanolamine + tetradecenoate | cytosol | 3.1.1.5 | - | -
rxn08841: Lysophospholipase L2 (2-acylglycerophosphoethanolamine, n-C16:0) | H2O + 2-Acyl-sn-glycero-3-phosphoethanolamine (n-C16:0) -> H+ + Palmitate + Glycerophosphoethanolamine | cytosol | 3.1.1.5 | - | -
rxn08842: Lysophospholipase L2 (2-acylglycerophosphoethanolamine, n-C16:1) | H2O + 2-Acyl-sn-glycero-3-phosphoethanolamine hexadec-9-enoyl -> H+ + Glycerophosphoethanolamine + hexadecenoate | cytosol | 3.1.1.5 | - | -
rxn08843: Lysophospholipase L2 (2-acylglycerophosphoethanolamine, n-C18:0) | H2O + 2-Acyl-sn-glycero-3-phosphoethanolamine (n-C18:0) -> H+ + Glycerophosphoethanolamine + ocdca | cytosol | 3.1.1.5 | - | -
rxn08844: Lysophospholipase L2 (2-acylglycerophosphoethanolamine, n-C18:1) | H2O + 2-Acyl-sn-glycero-3-phosphoethanolamine octadec-11-enoyl -> H+ + Glycerophosphoethanolamine + octadecenoate | cytosol | 3.1.1.5 | - | -
rxn08845: Lysophospholipase L2 (2-acylglycerophosphoglycerol, n-C12:0) | H2O + 2-Acyl-sn-glycero-3-phosphoglycerol dodecanoyl -> H+ + ddca + Glycerophosphoglycerol | cytosol | 3.1.1.5 | - | -
rxn08846: Lysophospholipase L2 (2-acylglycerophosphoglycerol, n-C14:0) | H2O + 2-Acyl-sn-glycero-3-phosphoglycerol tetradecanoyl -> H+ + Glycerophosphoglycerol + Myristic acid | cytosol | 3.1.1.5 | - | -
rxn08847: Lysophospholipase L2 (2-acylglycerophosphoglycerol, n-C14:1) | H2O + 2-Acyl-sn-glycero-3-phosphoglycerol tetradec-7-enoyl -> H+ + Glycerophosphoglycerol + tetradecenoate | cytosol | 3.1.1.5 | - | -
rxn08848: Lysophospholipase L2 (2-acylglycerophosphoglycerol, n-C16:0) | H2O + 2-Acyl-sn-glycero-3-phosphoglycerol hexadecanoyl -> H+ + Palmitate + Glycerophosphoglycerol | cytosol | 3.1.1.5 | - | -
rxn08849: Lysophospholipase L2 (2-acylglycerophosphoglycerol, n-C16:1) | H2O + 2-Acyl-sn-glycero-3-phosphoglycerol hexadec-9-enoyl -> H+ + Glycerophosphoglycerol + hexadecenoate | cytosol | 3.1.1.5 | - | -
rxn08850: Lysophospholipase L2 (2-acylglycerophosphoglycerol, n-C18:0) | H2O + 2-Acyl-sn-glycero-3-phosphoglycerol octadecanoyl -> H+ + ocdca + Glycerophosphoglycerol | cytosol | 3.1.1.5 | - | -
rxn08851: Lysophospholipase L2 (2-acylglycerophosphoglycerol, n-C18:1) | H2O + 2-Acyl-sn-glycero-3-phosphoglycerol octadec-11-enoyl -> H+ + Glycerophosphoglycerol + octadecenoate | cytosol | 3.1.1.5 | - | -
rxn08857: Lysyl-tRNA synthetase | ATP + L-Lysine + H+ + tRNA(Lys) -> PPi + AMP + L-Lysine-tRNA (Lys) | cytosol | 6.1.1.6 | - | -
rxn08926: murein L,D-carboxypeptidase (murein5px4p) (periplasm) | H2O + two disacharide linked murein units, pentapeptide crosslinked tetrapeptide (A2pm->D-ala) (middle of chain) <-> Ala-Ala + two disacharide linked murein units, tripeptide crosslinked tetrapeptide (A2pm->D-ala) (middle of chain) | cytosol | 3.4.17.13 | - | -
rxn08928: murein L,D-carboxypeptidase (murein5p5p) (periplasm) | H2O + two linked disacharide pentapeptide murein units (uncrosslinked, middle of chain) <-> Ala-Ala + two linked disacharide pentapeptide and tripeptide murein units (uncrosslinked, middle of chain) | cytosol | 3.4.17.13 | - | -
rxn08930: murein L,D-carboxypeptidase (murein5px3p) (periplasm) | H2O + two disacharide linked murein units, pentapeptide corsslinked tripeptide (A2pm->A2pm) (middle of chain) <-> Ala-Ala + two disacharide linked murein units, tripeptide crosslinked tripeptide (A2pm->A2pm) (middle of chain) | cytosol | 3.4.17.13 | - | -
rxn09010: 5'-nucleotidase (dIMP) | H2O + dIMP -> Phosphate + H+ + Deoxyinosine | cytosol | 3.1.3.5 | - | -
rxn09016: Nucleoside triphosphate tripolyhydrolase | H2O + GTP -> H+ + Guanosine + Triphosphate | cytosol | 3.1.5.1 | - | -
rxn09265: Spermidine acetyltransferase (N8) | Acetyl-CoA + Spermidine -> CoA + H+ + N8-Acetylspermidine | cytosol | 2.3.1.57 | - | -
rxn09341: UDP-N-acetyl-D-glucosamine pyrophosphohydrolase (periplasm) | H2O + UDP-N-acetylglucosamine -> UMP + N-Acetyl-D-glucosamine1-phosphate | cytosol | 3.6.1.45 | - | -
rxn08038: N-acetyl-D-glucosamine 1-phosphatase (periplasm) | H2O + N-Acetyl-D-glucosamine1-phosphate -> Phosphate + H+ + N-Acetyl-D-glucosamine | cytosol | 3.1.3.10 | - | -
rxn09348: UDPgalactose pyrophosphohydrolase | H2O + UDP-galactose -> UMP + D-Galactose 1-phosphate | cytosol | 3.6.1.45 | - | -
rxn08571: D-galactose 1-phosphatase | H2O + D-Galactose 1-phosphate -> Phosphate + H+ + Galactose | cytosol | 3.1.3.10 | - | -
rxn09355: UDP-D-glucuronate pyrophosphohydrolase (periplasm) | H2O + UDPglucuronate -> UMP + D-Glucuronate 1-phosphate | cytosol | 3.6.1.45 | - | -
rxn09395: L-sorbitol dehydrogenase (L-sorbose-producing) | NADH + H+ + L-Sorbose -> NAD + D-Gulitol | cytosol | 1.1.1.14 | - | -
rxn09399: 1,4-alpha-glucan branching enzyme | Amylose <-> Glycogen | cytosol | 2.4.1.18 | - | -
rxn05740: cpd00155 phosphorylase | Phosphate + H+ + Glycogen <-> Glucose-1-phosphate + glycogen(n-1) | cytosol | 2.4.1.1 | - | -
rxn10363: glycogen phosphorylase | Phosphate + H+ + branching glycogen <-> Glucose-1-phosphate + glycogen(n-1)branch | cytosol | 2.4.1.1 | - | -
rxn08605: 1,4-alpha-glucan branching enzyme (glycogen -> bglycogen) | Glycogen <-> branching glycogen | cytosol | 2.4.1.18 | - | -
rxn09412: glutamate-5-semialdehyde dehydrogenase | NADH + L-Glutamyl 5-phosphate <-> NAD + Phosphate + L-Glutamate5-semialdehyde | cytosol | 1.2.1.41 | - | -
rxn09445: fatty-acid--CoA ligase (n-C26:0), peroxisomal | ATP + CoA + H+ + hexacosanoate -> PPi + AMP + Hexacosanoyl-CoA | cytosol | 6.2.1.3 | - | -
rxn09446: fatty-acid--CoA ligase (n-C24:0), peroxisomal | ATP + CoA + H+ + tetracosanoate -> PPi + AMP + Lignoceroyl-CoA | cytosol | 6.2.1.3 | - | -
rxn09447: fatty-acid--CoA ligase (octadecynoate) | ATP + CoA + H+ + octadecynoate -> PPi + AMP + Octadecynoyl-CoA | cytosol | 6.2.1.3 | - | -
rxn09531: biotin synthase | S + Dethiobiotin -> 2 H+ + BIOT | cytosol | 2.8.1.6 | - | -
rxn09889: dihydroxy-acid dehydratase (2,3-dihydroxy-3-methylpentanoate) | 2,3-Dihydroxy-3-methylvalerate -> H2O + (R)-2-Oxo-3-methylpentanoate | cytosol | 4.2.1.9 | - | -
rxn09949: Spermidine acetyltransferase (spermine) | 2 Acetyl-CoA + Spermine -> 2 CoA + 2 H+ + N1,N12-Diacetylspermine | cytosol | 2.3.1.57 | - | -
rxn09952: alpha-amylase | Starch <-> Dextrin | cytosol | 3.2.1.1 | - | -
rxn09988: alpha-N-arabinofuranosidase | 2 H2O + Arabinan <-> 3 L-Arabinose | cytosol | 3.2.1.55 | - | -
rxn10054: dCMP deaminase (CMP) | H2O + CMP + H+ -> NH3 + UMP | cytosol | 3.5.4.12 | - | -
rxn10056: NAD kinase (GTP) | NAD + GTP -> NADP + GDP | cytosol | 2.7.1.23 | - | -
rxn10058: NAD kinase (dGTP) | NAD + dGTP -> NADP + dGDP | cytosol | 2.7.1.23 | - | -
rxn10060: NAD kinase (dTTP) | NAD + TTP -> NADP + dTDP | cytosol | 2.7.1.23 | - | -
rxn10075: 2,3-diketo-5-methylthio-1-phosphopentane degradation reaction | 3 H2O + 2,3-diketo5-methylthio-1-phosphopentane -> Phosphate + Formate + 7 H+ + 4-methylthio 2-oxobutyrate | cytosol | - | - | -
rxn10091: cob(I)alamin adenosyltransferase | H2O + ATP + Cbl <-> Phosphate + PPi + Calomide | cytosol | 2.5.1.17 | - | -
rxn10111: Phosphatidylserine syntase (Ecoli) | L-Serine + CDP-diacylglycerol -> CMP + phosphatidylserine (Ecoli) | cytosol | 2.7.8.8 | - | -
rxn10192: CDP-glycerol:poly(glycerophosphate) glycerophosphotransferase | 45 CDPglycerol + N-Acetyl-beta-D-mannosaminyl-1,4-N-acetyl-D- glucosaminyldiphosphoundecaprenol -> 45 CMP + Prenol-45n teichoic acid | cytosol | 2.7.8.12 | - | -
rxn10289: palmitoyl-lipoteichoic acid synthesis (n=24), linked, unsubstituted | 24 CDPglycerol + Diglucosyl-1,2 dipalmitoylglycerol -> 24 CMP + Palmitoyllipoteichoic acid (n=24), linked, unsubstituted | cytosol | 2.7.8.12 | - | -
rxn10290: myristoyl-lipoteichoic acid synthesis (n=24), linked, unsubstituted | 24 CDPglycerol + Diglucosyl-1,2 dimyristoylglycerol -> 24 CMP + Myristoyllipoteichoic acid (n=24), linked, unsubstituted | cytosol | 2.7.8.12 | - | -
rxn10291: stearoyl-lipoteichoic acid synthesis (n=24), linked, unsubstituted | 24 CDPglycerol + Diglucosyl-1,2 distearoylglycerol -> 24 CMP + Stearoyllipoteichoic acid (n=24), linked, unsubstituted | cytosol | 2.7.8.12 | - | -
rxn10292: isoheptadecanoyl-lipoteichoic acid synthesis (n=24), linked, unsubstituted | 24 CDPglycerol + Diglucosyl-1,2 diisoheptadecanoylglycerol -> 24 CMP + Isoheptadecanoyllipoteichoic acid (n=24), linked, unsubstituted | cytosol | 2.7.8.12 | - | -
rxn10293: anteisoheptadecanoyl-lipoteichoic acid synthesis (n=24), linked, unsubstituted | 24 CDPglycerol + Diglucosyl-1,2 dianteisoheptadecanoylglycerol -> 24 CMP + Anteisoheptadecanoyllipoteichoic acid (n=24), linked, unsubstituted | cytosol | 2.7.8.12 | - | -
rxn10294: isotetradecanoyl-lipoteichoic acid synthesis (n=24), linked, unsubstituted | 24 CDPglycerol + Diglucosyl-1,2 diisotetradecanoylglycerol -> 24 CMP + Isotetradecanoyllipoteichoic acid (n=24), linked, unsubstituted | cytosol | 2.7.8.12 | - | -
rxn10295: isopentadecanoyl-lipoteichoic acid synthesis (n=24), linked, unsubstituted | 24 CDPglycerol + Diglucosyl-1,2 diisopentadecanoylglycerol -> 24 CMP + Isopentadecanoyllipoteichoic acid (n=24), linked, unsubstituted | cytosol | 2.7.8.12 | - | -
rxn10296: anteisopentadecanoyl-lipoteichoic acid synthesis (n=24), linked, unsubstituted | 24 CDPglycerol + Diglucosyl-1,2 dianteisopentadecanoylglycerol -> 24 CMP + Anteisopentadecanoyllipoteichoic acid (n=24), linked, unsubstituted | cytosol | 2.7.8.12 | - | -
rxn10297: isohexadecanoyl-lipoteichoic acid synthesis (n=24), linked, unsubstituted | 24 CDPglycerol + Diglucosyl-1,2 diisohexadecanoylglycerol -> 24 CMP + Isohexadecanoyllipoteichoic acid (n=24), linked, unsubstituted | cytosol | 2.7.8.12 | - | -
rxn10790: Ferrochelatase | Protoporphyrin + Iron(II) mycobactin T <-> Heme + 2 H+ + mycobactin T | cytosol | - | - | -
rxn12218: ferrochelatase | Fe2+ + Protoporphyrin <-> Heme + 2 H+ | cytosol | - | - | -
rxn10798: Mycobactin Fe transfer | Iron(II) mycobactin T <-> Fe2+ + mycobactin T | cytosol | - | - | -
rxn11213: 3-dehydroquinate dehydratase | 5-Dehydroquinate -> H2O + 5-Dehydroshikimate | cytosol | - | - | -
rxn01741: Shikimate:NADP+ 5-oxidoreductase | NADPH + H+ + 5-Dehydroshikimate -> NADP + Shikimate | cytosol | 1.1.1.25 | - | -
rxn11548: S-Adenosyl-L-methionine:tRNA (guanine-N1-)-methyltransferase | S-Adenosyl-L-methionine + tRNA guanine -> S-Adenosyl-homocysteine + H+ + tRNA containing N1-methylguanine | cytosol | 2.1.1.31 | - | -
rxn11599 | H2O + Penicillin G -> H+ + Benzylpenicilloic acid | cytosol | 3.5.2.6 | - | -
rxn11663: 4-(phosphonooxy)threonine:NAD oxidoreductase | NAD + 4-(Phosphonooxy)-threonine <-> NADH + CO2 + 3-Amino-2-oxopropyl phosphate | cytosol | 1.1.1.262 | - | -
rxn13420: 3-Hydroxybutyryl-CoA-hydratase | H2O + Crotonyl-CoA <-> 3-Hydroxybutyryl-CoA | cytosol | - | - | -
rxn13421: 3-Hydroxybutyryl-CoA-reductase | NAD + 3-Hydroxybutyryl-CoA <-> NADH + H+ + Acetoacetyl-CoA | cytosol | - | - | -
rxn13705: ferredoxin-NADP reductase | NADP + H+ + ferrodoxin (reduced form 4:2) <-> NADPH + ferrodoxin (oxidized form 4:2) | cytosol | 1.18.1.2 | - | -
rxn13713: 4-hydroxybutyrate CoA transferase | Butyryl-CoA + 4-Hydroxybutanoate <-> Butyrate + 4-Hydroxybutyryl-CoA | cytosol | - | - | -
rxn13741: proline oxidase | L-Proline + Ubiquinone-8 -> H+ + 1-Pyrroline-5-carboxylate + Ubiquinol-8 | cytosol | 1.5.1.2 | - | -
rxn13936: Peptidoglycan subunit synthesis | 2 Undecaprenyl-diphospho-N-acetylmuramoyl--N-acetylglucosamine-L-ala-D-glu-meso-2-6-diaminopimeloyl-D-ala-D-ala -> 2 H+ + 2 Bactoprenyl diphosphate + two linked disacharide pentapeptide murein units (uncrosslinked, middle of chain) | cytosol | - | - | -
rxn14132: [enzyme]-S-sulfanylcysteine:tRNA-uridine sulfurtransferase(ATP-hydrolysing) | ATP + tRNA uridine + C15812 <-> PPi + AMP + C15811 + tRNA containing s2U | cytosol | 2.8.1.4 | - | -
rxn00909: 5-Methyltetrahyfrofolate:(acceptor) oxidoreductase | 5-10-Methylenetetrahydrofolate + FADH2 <-> FAD + 5-Methyltetrahydrofolate | cytosol | 1.5.1.20, 1.7.99.5 | - | -
rxn01241: Dihydrolipoamide:NAD+ oxidoreductase | NAD + Dihydrolipoamide <-> NADH + H+ + Lipoamide | cytosol | 1.8.1.4 | - | -
rxn01244: 3-methyl-2-oxobutanoate:[dihydrolipoyllysine-residue | H+ + 3-Methyl-2-oxobutanoate + Lipoamide -> CO2 + S-(2-Methylpropionyl)-dihydrolipoamide | cytosol | 1.2.4.4 | - | -
rxn01245: 4-methyl-2-oxopentanoate:[dihydrolipoyllysine-residue | H+ + 4MOP + Lipoamide -> CO2 + S-(3-Methylbutanoyl)-dihydrolipoamide | cytosol | 1.2.4.4 | - | -
rxn02950: (S)-3-Methyl-2-oxopentanoate:[dihydrolipoyllysine-residue | H+ + Lipoamide + 3MOP -> CO2 + S-(2-Methylbutanoyl)-dihydrolipoamide | cytosol | 1.2.4.4 | - | -
rxn06031: 4-methyl-2-oxopentanoate:[dihydrolipoyllysine-residue | H+ + 4MOP + Lipoamide -> CO2 + S-(3-Methylbutanoyl)-dihydrolipoamide-E | cytosol | 1.2.4.4 | - | -
rxn06621: (S)-3-Methyl-2-oxopentanoate:[dihydrolipoyllysine-residue | H+ + Lipoamide + 3MOP -> CO2 + S-(2-Methylbutanoyl)-dihydrolipoamide-E | cytosol | 1.2.4.4 | - | -
rxn09499: glycine-cleavage complex (lipoamide), mitochondrial | Glycine + H+ + Lipoamide <-> CO2 + S-aminomethyldihydrolipoamide | cytosol | 1.4.4.2 | - | -
rxn09498: glycine-cleavage system (lipoamide) irreversible, mitochondrial | Tetrahydrofolate + S-aminomethyldihydrolipoamide <-> NH3 + 5-10-Methylenetetrahydrofolate + Dihydrolipoamide | cytosol | 2.1.2.10 | - | -
rxn06459: 5,10-Methylenetetrahydrofolate:tRNA-UpsiC | 5-10-Methylenetetrahydrofolate + FADH2 + tRNA UpsiC -> FAD + Tetrahydrofolate + tRNA TpsiC | cytosol | 2.1.1.74 | - | -
rxn11007: TMDSf | 5-10-Methylenetetrahydrofolate + dUMP + FMNH2 <-> FMN + Tetrahydrofolate + dTMP | cytosol | 2.1.1.45 | - | -
rxn05247: FACOAL140(ISO) | ATP + CoA + H+ + fa1 -> PPi + AMP + fa1coa | cytosol | 6.2.1.3 | - | -
rxn05248: FACOAL150(anteiso) | ATP + CoA + H+ + fa4 -> PPi + AMP + fa4coa | cytosol | 6.2.1.3 | - | -
rxn05249: FACOAL150(ISO) | ATP + CoA + H+ + fa3 -> PPi + AMP + fa3coa | cytosol | 6.2.1.3 | - | -
rxn05250: FACOAL160(ISO) | ATP + CoA + H+ + fa6 -> PPi + AMP + fa6coa | cytosol | 6.2.1.3 | - | -
rxn05251: FACOAL170(anteiso) | ATP + CoA + H+ + fa12 -> PPi + AMP + fa12coa | cytosol | 6.2.1.3 | - | -
rxn05252: FACOAL170(ISO) | ATP + CoA + H+ + fa11 -> PPi + AMP + fa11coa | cytosol | 6.2.1.3 | - | -
rxn05274: KAS1 | 10 NADPH + 14 H+ + 5 Malonyl-CoA + Isobutyryl-CoA -> 4 H2O + 10 NADP + 6 CoA + 5 CO2 + fa1 | cytosol | 2.3.1.41 | - | -
rxn10404: fatty-acid--CoA ligase (Iso-C14:0) | ATP + CoA + H+ + fa1 -> PPi + AMP + Iso-C14:0 CoA | cytosol | 6.2.1.3 | - | -
rxn05275: KAS11 | 12 NADPH + 17 H+ + 6 Malonyl-CoA + Isovaleryl-CoA -> 5 H2O + 12 NADP + 7 CoA + 6 CO2 + fa11 | cytosol | 2.3.1.41 | - | -
rxn10409: fatty-acid--CoA ligase (Iso-C17:0) | ATP + CoA + H+ + fa11 -> PPi + AMP + Iso-C17:0 CoA | cytosol | 6.2.1.3 | - | -
rxn05276: KAS12 | 12 NADPH + 17 H+ + 6 Malonyl-CoA + 2-Methylbutyryl-CoA -> 5 H2O + 12 NADP + 7 CoA + 6 CO2 + fa12 | cytosol | 2.3.1.41 | - | -
rxn10408: fatty-acid--CoA ligase (anteiso-C17:0) | ATP + CoA + H+ + fa12 -> PPi + AMP + Anteiso-C17:0 CoA | cytosol | 6.2.1.3 | - | -
rxn05278: KAS3 | 10 NADPH + 14 H+ + 5 Malonyl-CoA + Isovaleryl-CoA -> 4 H2O + 10 NADP + 6 CoA + 5 CO2 + fa3 | cytosol | 2.3.1.41 | - | -
rxn10406: fatty-acid--CoA ligase (Iso-C15:0) | ATP + CoA + H+ + fa3 -> PPi + AMP + Iso-C15:0 CoA | cytosol | 6.2.1.3 | - | -
rxn05279: KAS4 | 10 NADPH + 14 H+ + 5 Malonyl-CoA + 2-Methylbutyryl-CoA -> 4 H2O + 10 NADP + 6 CoA + 5 CO2 + fa4 | cytosol | 2.3.1.41 | - | -
rxn10405: fatty-acid--CoA ligase (anteiso-C15:0) | ATP + CoA + H+ + fa4 -> PPi + AMP + Anteiso-C15:0 CoA | cytosol | 6.2.1.3 | - | -
rxn05280: KAS6 | 12 NADPH + 17 H+ + 6 Malonyl-CoA + Isobutyryl-CoA -> 5 H2O + 12 NADP + 7 CoA + 6 CO2 + fa6 | cytosol | 2.3.1.41 | - | -
rxn10407: fatty-acid--CoA ligase (Iso-C16:0) | ATP + CoA + H+ + fa6 -> PPi + AMP + Iso-C16:0 CoA | cytosol | 6.2.1.3 | - | -
rxn05291: KAS8 | 14 NADPH + Acetyl-CoA + 20 H+ + 7 Malonyl-CoA -> 6 H2O + 14 NADP + 8 CoA + 7 CO2 + Palmitate | cytosol | 2.3.1.41 | - | -
rxn05744: b-ketoacyl synthetase (n-C14:0) | 12 NADPH + Acetyl-CoA + 17 H+ + 6 Malonyl-CoA -> 5 H2O + 12 NADP + 7 CoA + 6 CO2 + Myristic acid | cytosol | 2.3.1.41 | - | -
rxn05759: Reduced ferredoxin:H+ oxidoreductase | 2 Oxidizedferredoxin + H2 -> 2 H+ + 2 Reducedferredoxin | cytosol | 1.12.7.2 | - | -
rxn05937: Ferredoxin:NADP+ oxidoreductase | NADP + H+ + Reducedferredoxin <-> NADPH + Oxidizedferredoxin | cytosol | 1.18.1.2 | - | -
rxn05939: 2-oxoglutarate synthase (rev) | CO2 + H+ + Succinyl-CoA + Reducedferredoxin <-> CoA + 2-Oxoglutarate + Oxidizedferredoxin | cytosol | 1.2.7.3 | - | -
rxn11732 | NADH + 2-Oxoglutarate + H+ -> NAD + 2-Hydroxyglutarate | cytosol | 1.1.1.95 | - | -
rxn06195: S-Adenosyl-L-methionine:protein-L-glutamate O-methyltransferase | S-Adenosyl-L-methionine + Protein glutamate -> S-Adenosyl-homocysteine + Protein glutamate methyl ester | cytosol | 2.1.1.80 | - | -
rxn06196: Protein-L-glutamate-O4-methyl-ester acylhydrolase | H2O + Protein glutamate methyl ester <-> H+ + Methanol + Protein glutamate | cytosol | 3.1.1.61 | - | -
rxn06672: biotin-carboxyl-carrier-protein:carbon-dioxide ligase (ADP-forming) | ATP + H2CO3 + Holo-[carboxylase] <-> ADP + Phosphate + H+ + Carboxybiotin-carboxyl-carrier protein | cytosol | 6.3.4.14 | - | -
rxn06673: Acetyl-CoA:carbon-dioxide ligase (ADP-forming) | Acetyl-CoA + Carboxybiotin-carboxyl-carrier protein -> Malonyl-CoA + Holo-[carboxylase] | cytosol | 6.4.1.2 | - | -
rxn10026: b-ketoacyl synthetase (Anteiso-C17:1) | 11 NADPH + 16 H+ + 6 Malonyl-CoA + 2-Methylbutyryl-CoA <-> 5 H2O + 11 NADP + 7 CoA + 6 CO2 + Fatty acid (Anteiso-C17:1) | cytosol | 2.3.1.41 | - | -
rxn10020: fatty-acid--CoA ligase (anteiso-C17:1) | ATP + CoA + Fatty acid (Anteiso-C17:1) -> PPi + AMP + Anteiso-C17:1 CoA | cytosol | 6.2.1.3 | - | -
rxn10029: b-ketoacyl synthetase (n-C18:0) | 16 NADPH + Acetyl-CoA + 23 H+ + 8 Malonyl-CoA -> 7 H2O + 16 NADP + 9 CoA + 8 CO2 + ocdca | cytosol | 2.3.1.41 | - | -
rxn10030: b-ketoacyl synthetase (n-C18:1) | 15 NADPH + Acetyl-CoA + 22 H+ + 8 Malonyl-CoA -> 7 H2O + 15 NADP + 9 CoA + 8 CO2 + octadecenoate | cytosol | 2.3.1.41 | - | -
rxn10034: b-ketoacyl synthetase (Iso-C16:1) | 11 NADPH + 16 H+ + 6 Malonyl-CoA + Isobutyryl-CoA <-> 5 H2O + 11 NADP + 7 CoA + 6 CO2 + Fatty acid (Iso-C16:1) | cytosol | 2.3.1.41 | - | -
rxn10019: fatty-acid--CoA ligase (Iso-C16:1) | ATP + CoA + Fatty acid (Iso-C16:1) -> PPi + AMP + Iso-C16:1 CoA | cytosol | 6.2.1.3 | - | -
rxn10036: b-ketoacyl synthetase (n-C16:1) | 13 NADPH + Acetyl-CoA + 19 H+ + 7 Malonyl-CoA -> 6 H2O + 13 NADP + 8 CoA + 7 CO2 + hexadecenoate | cytosol | 2.3.1.41 | - | -
rxn10038: b-ketoacyl synthetase (Iso-C17:1) | 11 NADPH + 16 H+ + 6 Malonyl-CoA + Isovaleryl-CoA <-> 5 H2O + 11 NADP + 7 CoA + 6 CO2 + Fatty acid (Iso-C17:1) | cytosol | 2.3.1.41 | - | -
rxn10021: fatty-acid--CoA ligase (Iso-C17:1) | ATP + CoA + Fatty acid (Iso-C17:1) -> PPi + AMP + Iso-C17:1 CoA | cytosol | 6.2.1.3 | - | -
rxn07199: thiol-containing-reductant:hydroperoxide oxidoreductase | 2 RSH + ROOH <-> H2O + ROH + R-S-S-R | cytosol | 1.11.1.15 | - | -
rxn12013: thiol-containing-reductant:hydroperoxide oxidoreductase | H2O + Alcohol + R-S-S-R -> 2 RSH + ROOH | cytosol | 1.11.1.15 | - | -